Organism: Sphingorhabdus lacus. Proteins placed by automatic annotation (unreviewed entries).

Member: magnesium chelatase (EC 6.6.1.1). Genes: bchI (EUU25_10235, A0A6I6LF62)
  protoporphyrin IX + Mg(2+) + ATP + H2O = Mg-protoporphyrin IX + ADP + phosphate + 3 H(+) [RHEA:13961]
Member: chlorophyllide a reductase (EC 1.3.7.15). Genes: bchZ (EUU25_10280, A0A6I6LEV0)
  3-deacetyl-3-vinylbacteriochlorophyllide a + 2 oxidized [2Fe-2S]-[ferredoxin] + ADP + phosphate = chlorophyllide a + 2 reduced [2Fe-2S]-[ferredoxin] + ATP + H2O + H(+) [RHEA:37051]
  bacteriochlorophyllide a + 2 oxidized [2Fe-2S]-[ferredoxin] + ADP + phosphate = 3-acetyl-3-devinylchlorophyllide a + 2 reduced [2Fe-2S]-[ferredoxin] + ATP + H2O + H(+) [RHEA:48944]
  3-deacetyl-3-(1-hydroxyethyl)bacteriochlorophyllide a + 2 oxidized [2Fe-2S]-[ferredoxin] + ADP + phosphate = 3-devinyl-3-(1-hydroxyethyl)chlorophyllide a + 2 reduced [2Fe-2S]-[ferredoxin] + ATP + H2O + H(+) [RHEA:48948]
Other members. Genes: bchY (EUU25_10275, A0A6I6L9E3)

Pathway: bacteriochlorophyll biosynthesis (porphyrin-containing compound metabolism) in Sphingorhabdus lacus.
